Organism: Actinidia chinensis
Source: MapMan bin assignment (PLAZA 5.0)

Genes assigned to this bin (1):
- Actinidia03796

MapMan bin: Protein translocation > nucleus > nucleocytoplasmic transport > nuclear pore complex (NPC) > cytoplasmic filaments > nucleoporin (CG1)
Identifier: 23.5.1.1.7.2
Parent bin: Protein translocation > nucleus > nucleocytoplasmic transport > nuclear pore complex (NPC) > cytoplasmic filaments
